Protein homeostasis > autophagy > initiation complex > multifunctional scaffold component ATG11
Setaria italica, MapMan bin assignment (PLAZA 5.0)

Identifier: 19.3.1.3
Parent bin: Protein homeostasis > autophagy > initiation complex

Genes assigned to this bin (1):
- Seita.1G063400
